AGORA2 Bacteroides fragilis ERR2230137: Pyruvate metabolism
Organism: Bacteroides fragilis ERR2230137
13 reactions and 17 genes.

1. alcohol dehydrogenase (glycerol) (ALCD19), EC 1.1.1.1
   D-Glyceraldehyde + H+ + NADH <-> Glycerol + NAD+  (cytosol)
   Genes: ERR2230137.contigs.RAST.CDS.4275 or ERR2230137.contigs.RAST.CDS.1454
   MetaNetX MNXR68334

2. D-Lactate dehydrogenase irreversible (D_LACD), EC 1.1.2.4, 1.1.2.5
   2 Ferricytochrome c + D-lactate -> 2 Ferrocytochrome C + 2 H+ + Pyruvate  (cytosol)
   Genes: ERR2230137.contigs.RAST.CDS.4260
   MetaNetX MNXR68632

3. D-Lactate Dehydrogenase (LDH_D), EC 1.1.1.28
   D-lactate + NAD+ <-> H+ + NADH + Pyruvate  (cytosol)
   Genes: ERR2230137.contigs.RAST.CDS.4260
   Rhea 16372; KEGG R00704; MetaNetX MNXR101037

4. pyruvate formate lyase (PFL), EC 2.3.1.54
   CoA + Pyruvate -> Acetyl-CoA + Formate  (cytosol)
   Genes: (ERR2230137.contigs.RAST.CDS.4322 or ERR2230137.contigs.RAST.CDS.2207) or (ERR2230137.contigs.RAST.CDS.4323 or ERR2230137.contigs.RAST.CDS.2208)
   MetaNetX MNXR4175

5. Acetyl-CoA:carbon-dioxide ligase (ADP-forming) (ACCOACL), EC 6.4.1.2
   Acetyl-CoA + Carboxybiotin-carboxyl-carrier protein -> Holocarboxylase (biotin covalent bound to Lys residue of apoC) + Malonyl-CoA  (cytosol)
   Genes: (ERR2230137.contigs.RAST.CDS.3290 or ERR2230137.contigs.RAST.CDS.1209) and (ERR2230137.contigs.RAST.CDS.1209 or ERR2230137.contigs.RAST.CDS.3290)
   MetaNetX MNXR48676

6. Pyruvate-flavodoxin oxidoreductase (EC 1.2.7.-) (POR4), EC 1.2.7.1
   Acetyl-CoA + CO2 + Reduced ferredoxin <-> CoA + Oxidized ferredoxin + H+ + Pyruvate  (cytosol)
   Genes: ERR2230137.contigs.RAST.CDS.2641
   MetaNetX MNXR84837

7. pyruvate oxidase (POX), EC 1.2.2.2
   H2O + Pyruvate + Ubiquinone-8 -> Acetate + CO2 + Ubiquinol-8  (cytosol)
   Genes: ERR2230137.contigs.RAST.CDS.99
   MetaNetX MNXR55841

8. acetate kinase (ACKr), EC 2.7.2.1
   Acetate + ATP <-> Acetyl phosphate + ADP  (cytosol)
   Genes: ERR2230137.contigs.RAST.CDS.2741
   MetaNetX MNXR390

9. phosphotransacetylase (PTAr), EC 2.3.1.8
   Acetyl-CoA + phosphate <-> Acetyl phosphate + CoA  (cytosol)
   Genes: ERR2230137.contigs.RAST.CDS.2740
   MetaNetX MNXR4502

10. D-lactate dehydrogenase (LDH_D2), EC 1.1.2.4
   D-lactate + Ubiquinone-8 -> Pyruvate + Ubiquinol-8  (cytosol)
   Genes: ERR2230137.contigs.RAST.CDS.4260
   MetaNetX MNXR69308

11. Malic Enzyme (NADP) (ME2), EC 1.1.1.40
   L-malate + NADP+ -> CO2 + NADPH + Pyruvate  (cytosol)
   Genes: ERR2230137.contigs.RAST.CDS.3365
   Rhea 18256; KEGG R00216; MetaNetX MNXR101443

12. Methylglyoxal Synthase (MGSA), EC 4.2.3.3
   Dihydroxyacetone phosphate -> methylglyoxal + phosphate  (cytosol)
   Genes: ERR2230137.contigs.RAST.CDS.4431 or ERR2230137.contigs.RAST.CDS.3465
   Rhea 17940; KEGG R01016; MetaNetX MNXR101551

13. Lactoylglutathione Lyase (LGTHL), EC 4.4.1.5
   Reduced glutathione + methylglyoxal -> (R)-S-lactoylglutathionate(1-)  (cytosol)
   Genes: ERR2230137.contigs.RAST.CDS.4267
   Rhea 19072; KEGG R02530; MetaNetX MNXR100355